External stimuli response > pathogen > effector-triggered immunity (ETI) network > EDS1-PAD4/SAG101 signalling heterodimers > component SAG101
Vaccinium macrocarpon, MapMan bin assignment (PLAZA 5.0)

Identifier: 26.9.2.4.3
Parent bin: External stimuli response > pathogen > effector-triggered immunity (ETI) network > EDS1-PAD4/SAG101 signalling heterodimers

Genes assigned to this bin (1):
- vmacro05793
